GMP biosynthesis in Shimia thalassica

Class: Purine metabolism. Proteins placed by automatic annotation (unreviewed entries).

Sub-pathway: GMP from XMP (L-Gln route)
Step 1 of 1: GMP synthase (glutamine-hydrolyzing) (EC 6.3.5.2). Genes: guaA_3 (PH7735_01536, A0A0P1I661)
  XMP + L-glutamine + ATP + H2O = GMP + L-glutamate + AMP + diphosphate + 2 H(+) [RHEA:11680]
